# Microbacterium rhizosphaerae KEMB 7306-513

Carbohydrate-active enzymes of this genome, by CAZy family (locus or protein name [GenBank protein]).
Taxonomy ID: 1678237
Lineage: cellular organisms; Bacteria; Bacillati; Actinomycetota; Actinomycetes; Micrococcales; Microbacteriaceae; Microbacterium
Glycoside Hydrolases (GH) in 84 proteins; GlycosylTransferases (GT) in 47 proteins; Polysaccharide Lyases (PL) in 1 proteins; Carbohydrate Esterases (CE) in 4 proteins; Carbohydrate-Binding Modules (CBM) in 21 proteins

GH1
  SM116_15965 [WPR89237.1]
  SM116_00460 [WPR89791.1]
  SM116_03780 [WPR90419.1]
  SM116_08905 [WPR91378.1]
  SM116_16625 [WPR89364.1]
  SM116_00910 [WPR89877.1]
GH2
  SM116_08575 [WPR91315.1]
  SM116_06535 (fragment) [WPR90945.1]
  SM116_05625 [WPR90773.1]
  SM116_03675 [WPR90399.1]
GH3
  SM116_16165 [WPR89277.1]
  SM116_03775 [WPR90418.1]
  SM116_03895 [WPR90441.1]
  SM116_00685 [WPR89833.1]
  SM116_00710 [WPR89838.1]
  SM116_16640 [WPR89367.1]
  SM116_16335 (fragment) [WPR89310.1]
GH4
  SM116_18160 [WPR91510.1]
GH5
  SM116_06095 [WPR90863.1]
  SM116_16955 [WPR89424.1]
GH13
  SM116_15260 [WPR89102.1]
  SM116_10400 [WPR88195.1]
  SM116_06620 [WPR91414.1]
  SM116_06555 [WPR90949.1]
  SM116_00945 [WPR89883.1]
  SM116_16725 (fragment) [WPR91502.1]
GH13+CBM48+GH13
  SM116_03405 (PulA) [WPR90349.1]
GH15
  SM116_07470 [WPR91116.1]
GH20
  SM116_05110 [WPR90672.1]
GH27
  SM116_05650 [WPR90778.1]
GH31
  SM116_15970 (YicI) [WPR89238.1]
GH32
  SM116_16735 [WPR89383.1]
  SM116_16745 [WPR89385.1]
GH32+CBM38
  SM116_17070 [WPR89447.1]
GH32+CBM38+CBM38+GH32
  SM116_17105 [WPR89454.1]
GH35
  SM116_02715 [WPR90214.1]
  SM116_17795 [WPR89587.1]
  SM116_04070 [WPR90476.1]
GH36
  SM116_05630 [WPR90774.1]
  SM116_06560 [WPR90950.1]
GH38
  SM116_15565 [WPR89161.1]
GH39
  SM116_17215 (fragment) [WPR89475.1]
GH42
  SM116_02990 [WPR90268.1]
GH43
  SM116_14900 [WPR89034.1]
GH43+CBM91
  SM116_03765 [WPR90416.1]
  SM116_17760 [WPR89580.1]
GH43+GH43
  SM116_03920 [WPR90446.1]
GH51
  SM116_03520 [WPR90372.1]
  SM116_00465 [WPR89792.1]
GH55
  SM116_07585 [WPR91139.1]
GH59
  SM116_04150 [WPR90491.1]
GH63
  SM116_02075 [WPR90097.1]
  SM116_02980 [WPR90266.1]
GH65
  SM116_12615 [WPR88610.1]
  SM116_14225 [WPR91487.1]
GH78
  SM116_03660 [WPR90396.1]
  SM116_03635 [WPR90391.1]
GH78+GH3
  SM116_17030 [WPR89439.1]
GH87
  SM116_13050 [WPR88693.1]
GH88
  SM116_04115 [WPR90485.1]
GH93
  SM116_03665 [WPR90397.1]
GH106
  SM116_17755 [WPR89579.1]
GH120
  SM116_15310 (fragment) [WPR89111.1]
GH120+CBMnc+GH120
  SM116_01935 [WPR90070.1]
GH127
  SM116_02080 [WPR90098.1]
  SM116_03695 [WPR90403.1]
GH130
  SM116_12490 [WPR88586.1]
GH137
  SM116_00015 [WPR89709.1]
GH154
  SM116_04090 [WPR90480.1]
GH176
  SM116_12995 [WPR88682.1]
GH184
  SM116_08495 [WPR91302.1]
  SM116_15785 [WPR89203.1]
GHnc
  SM116_16960 [WPR89425.1]
GT1
  SM116_13595 [WPR88794.1]
GT2
  SM116_05965 [WPR90838.1]
  SM116_05830 [WPR90811.1]
  SM116_05810 [WPR90807.1]
  SM116_05890 [WPR90823.1]
  SM116_05835 [WPR90812.1]
  SM116_05955 [WPR90836.1]
  SM116_08935 (fragment) [WPR91384.1]
  SM116_05885 [WPR90822.1]
  SM116_11910 [WPR88480.1]
  SM116_00230 [WPR89750.1]
  SM116_11585 [WPR91461.1]
  SM116_07515 [WPR91125.1]
  SM116_05870 [WPR90819.1]
  SM116_10970 [WPR88304.1]
  SM116_00550 [WPR89808.1]
  SM116_05900 [WPR90825.1]
  SM116_05895 [WPR90824.1]
GT2+GT2
  SM116_00275 [WPR89759.1]
GT4
  SM116_00215 [WPR89747.1]
  SM116_02395 [WPR90157.1]
  SM116_00240 [WPR89752.1]
  SM116_02400 [WPR90158.1]
  SM116_00285 [WPR89761.1]
  SM116_17495 [WPR89528.1]
  SM116_12475 [WPR88583.1]
  SM116_04720 [WPR90599.1]
  SM116_10095 (GlgA) [WPR88134.1]
  SM116_12480 [WPR88584.1]
  SM116_00235 [WPR89751.1]
  SM116_07435 [WPR91110.1]
  SM116_00245 [WPR89753.1]
  SM116_17960 [WPR89620.1]
  SM116_00220 (fragment) [WPR89748.1]
  SM116_04565 [WPR90572.1]
GT20
  SM116_11225 (fragment) [WPR88352.1]
GT28
  SM116_07845 (MurG) [WPR91185.1]
GT35
  SM116_07695 (GlgP) [WPR91158.1]
GT39
  SM116_12595 [WPR88606.1]
GT51
  SM116_14150 [WPR88896.1]
  SM116_14160 [WPR88898.1]
GT119
  SM116_07840 [WPR91184.1]
GTnc
  SM116_05795 [WPR90805.1]
  SM116_00280 [WPR89760.1]
  SM116_05985 [WPR90842.1]
  SM116_16805 [WPR89397.1]
PL33
  SM116_04085 [WPR90479.1]
CE4+GT2
  SM116_08835 [WPR91365.1]
CE7
  SM116_16055 [WPR89255.1]
CE9
  SM116_05105 [WPR90671.1]
CBM5+CBM5
  SM116_08940 [WPR91385.1]
CBM32
  SM116_00040 [WPR89714.1]
CBM32+GH101+CBM32
  SM116_02735 [WPR90218.1]
CBM34+GH13
  SM116_15255 [WPR89101.1]
CBM35+GH39
  SM116_02045 [WPR90091.1]
CBM48+CEnc
  SM116_03490 [WPR90366.1]
CBM48+GH13
  SM116_10395 (GlgX) [WPR88194.1]
  SM116_10405 (GlgB) [WPR88196.1]
  SM116_10525 (GlgX) [WPR91455.1]
CBM50
  SM116_07075 [WPR91419.1]
CBM50+CBM50+CBM50+GH184
  SM116_07785 [WPR91176.1]
CBM67+GH78
  SM116_17020 [WPR89437.1]
CBM91+GH51+CBM66
  SM116_14905 [WPR89035.1]
CBMnc+GH39
  SM116_02040 [WPR90090.1]